Valine Biosynthesis (SMP0644269, PW684614)

Organism: Escherichia coli (strain B / REL606)
Category: Metabolite Pathway / Metabolic
Propagated by homology from SMP0000832

Proteins
Membrane protein; Transcriptional regulator; Sulfite reductase [NADPH] hemoprotein beta-component; FMN reductase; Pyruvate dehydrogenase

Genes in the diagram
yeaL, rutD

Compounds and other labels in the diagram
(R)-2,3-Dihydroxy-isovalerate; (S)-2-Acetolactate; Carbon dioxide; Hydrogen Ion; Isovaleric acid; L-Glutamic acid; L-Valine; NADP; NADPH; Oxoglutaric acid; Pyruvic acid; transcriptional regulator; Water

Summary
The pathway of valine biosynthesis starts with pyruvic acid interacting with a hydrogen ion through a acetolactate synthase / acetohydroxybutanoate synthase or a acetohydroxybutanoate synthase / acetolactate synthase resulting in the release of carbon dioxide and (S)-2-acetolactate. The latter compound then interacts with a hydrogen ion through an NADPH driven acetohydroxy acid isomeroreductase resulting in the release of a NADP and an (R) 2,3-dihydroxy-3-methylvalerate. The latter compound is then dehydrated by a dihydroxy acid dehydratase resulting in the release of water and isovaleric acid. Isovaleric acid interacts with an L-glutamic acid through a Valine Transaminase resulting in a oxoglutaric acid and an L-valine. L-valine is then transported into the periplasmic space through a L-valine efflux transporter.